# RNA biosynthesis > transcriptional regulation > AHL transcription factor superfamily > clade-A transcription factor (AHL)

Organism: Triticum dicoccoides
Source: MapMan bin assignment (PLAZA 5.0)

Genes assigned to this bin (28):
- LOC119285250 (AT-hook motif nuclear-localized protein 19-like)
- LOC119289337 (AT-hook motif nuclear-localized protein 20-like)
- LOC119293132 (AT-hook motif nuclear-localized protein 20-like)
- LOC119297455 (AT-hook motif nuclear-localized protein 17-like)
- LOC119305682 (AT-hook motif nuclear-localized protein 17-like)
- LOC119314713 (AT-hook motif nuclear-localized protein 20-like)
- LOC119314968 (AT-hook motif nuclear-localized protein 20-like)
- LOC119316606 (AT-hook motif nuclear-localized protein 24-like)
- LOC119318228 (AT-hook motif nuclear-localized protein 23-like)
- LOC119321851 (AT-hook motif nuclear-localized protein 20-like)
- LOC119324244 (AT-hook motif nuclear-localized protein 20-like)
- LOC119325524 (AT-hook motif nuclear-localized protein 25-like)
- LOC119326706 (AT-hook motif nuclear-localized protein 24-like)
- LOC119327776 (AT-hook motif nuclear-localized protein 23-like)
- LOC119331098 (AT-hook motif nuclear-localized protein 25-like)
- LOC119340470 (AT-hook motif nuclear-localized protein 25-like)
- LOC119360702 (AT-hook motif nuclear-localized protein 23-like)
- TRIDC2AG064200
- TRIDC2BG068380
- TRIDC3AG022920
- TRIDC3AG070210
- TRIDC3BG027130
- TRIDC3BG079460
- TRIDC4AG061260
- TRIDC4BG037440
- TRIDC7AG008730
- TRIDC7AG054910
- TRIDC7BG047650

Identifier: 15.5.8.1
Parent bin: RNA biosynthesis > transcriptional regulation > AHL transcription factor superfamily
